Pathway: Pentose phosphate pathway - Haliotis cracherodii (black abalone)
KEGG pathway hcra00030
Organism: Haliotis cracherodii (black abalone) (Eukaryotes > Animals > other Protostomes > Mollusks)
Projected from a reference pathway through KEGG orthologs, so not all of it need apply to this organism.
Only part of this genome's gene assignments is listed here.
Class: Metabolism > Carbohydrate metabolism

[Pentose phosphate pathway (Pentose phosphate cycle) (module M00004, complete in this genome)]
1) beta-D-Glucose 6-phosphate => D-Glucono-1,5-lactone 6-phosphate. beta-D-Glucose 6-phosphate + NADP+ <=> D-Glucono-1,5-lactone 6-phosphate + NADPH + H+ (R02736, EC 1.1.1.363, 1.1.1.49). Catalysed by glucose-6-phosphate 1-dehydrogenase: 139446823; hexose-6-phosphate dehydrogenase: 139467097. Alternatively: beta-D-Glucose 6-phosphate + NAD+ <=> D-Glucono-1,5-lactone 6-phosphate + NADH + H+ (R10907, EC 1.1.1.363). Catalysed by glucose-6-phosphate 1-dehydrogenase: 139446823.
2) D-Glucono-1,5-lactone 6-phosphate => 6-Phospho-D-gluconate. D-Glucono-1,5-lactone 6-phosphate + H2O <=> 6-Phospho-D-gluconate (R02035, EC 3.1.1.31). Catalysed by 6-phosphogluconolactonase: 139459326; hexose-6-phosphate dehydrogenase: 139467097.
3) 6-Phospho-D-gluconate => D-Ribulose 5-phosphate. 6-Phospho-D-gluconate + NADP+ <=> D-Ribulose 5-phosphate + CO2 + NADPH + H+ (R01528, EC 1.1.1.44). Catalysed by 6-phosphogluconate dehydrogenase: 139471569. Alternatively: 6-Phospho-D-gluconate + NAD+ <=> D-Ribulose 5-phosphate + CO2 + NADH + H+ (R10221, EC 1.1.1.343). Catalysed by 6-phosphogluconate dehydrogenase: 139471569.
4) D-Ribulose 5-phosphate <=> D-Xylulose 5-phosphate (R01529, EC 5.1.3.1). Catalysed by ribulose-phosphate 3-epimerase: 139465498.
5) From the product of step 3: D-Ribulose 5-phosphate <=> D-Ribose 5-phosphate. D-Ribose 5-phosphate <=> D-Ribulose 5-phosphate (R01056, EC 5.3.1.6). Catalysed by ribose 5-phosphate isomerase A: 139452369.
6) D-Ribose 5-phosphate + D-Xylulose 5-phosphate <=> Sedoheptulose 7-phosphate + D-Glyceraldehyde 3-phosphate. Sedoheptulose 7-phosphate + D-Glyceraldehyde 3-phosphate <=> D-Ribose 5-phosphate + D-Xylulose 5-phosphate (R01641, EC 2.2.1.1). Catalysed by transketolase: 139445546.
7) Sedoheptulose 7-phosphate + D-Glyceraldehyde 3-phosphate <=> D-Erythrose 4-phosphate + D-Fructose 6-phosphate (R08575, EC 2.2.1.2). Catalysed by transaldolase: 139474501.
8) D-Erythrose 4-phosphate + D-Xylulose 5-phosphate <=> D-Fructose 6-phosphate + D-Glyceraldehyde 3-phosphate. D-Fructose 6-phosphate + D-Glyceraldehyde 3-phosphate <=> D-Erythrose 4-phosphate + D-Xylulose 5-phosphate (R01067, EC 2.2.1.1). Catalysed by transketolase: 139445546.
9) D-Fructose 6-phosphate <=> alpha-D-Glucose 6-phosphate. alpha-D-Glucose 6-phosphate <=> D-Fructose 6-phosphate (R13199, EC 5.3.1.9). Catalysed by glucose-6-phosphate isomerase: 139478137.
10) alpha-D-Glucose 6-phosphate <=> beta-D-Glucose 6-phosphate (R02739, EC 5.3.1.9). Catalysed by glucose-6-phosphate isomerase: 139478137.

[Further reactions]
D-Fructose 6-phosphate => D-Fructose 1,6-bisphosphate. ATP + D-Fructose 6-phosphate <=> ADP + D-Fructose 1,6-bisphosphate (R00756, EC 2.7.1.11). Catalysed by 6-phosphofructokinase 1: 139474910.
D-Fructose 1,6-bisphosphate <=> D-Glyceraldehyde 3-phosphate. D-Fructose 1,6-bisphosphate <=> Glycerone phosphate + D-Glyceraldehyde 3-phosphate (R01068, EC 4.1.2.13). Catalysed by fructose-bisphosphate aldolase, class I: 139456508.
D-Ribose 5-phosphate <=> 5-Phospho-alpha-D-ribose 1-diphosphate. ATP + D-Ribose 5-phosphate <=> AMP + 5-Phospho-alpha-D-ribose 1-diphosphate (R01049, EC 2.7.6.1). Catalysed by ribose-phosphate pyrophosphokinase: 139450764.
D-Fructose 1,6-bisphosphate => D-Fructose 6-phosphate. D-Fructose 1,6-bisphosphate + H2O <=> D-Fructose 6-phosphate + Orthophosphate (R00762, EC 3.1.3.11). Catalysed by fructose-1,6-bisphosphatase I: 139471795.
alpha-D-Glucose 6-phosphate <=> beta-D-Fructose 6-phosphate (R02740, EC 5.3.1.9). Catalysed by glucose-6-phosphate isomerase: 139478137.
D-Gluconic acid => 6-Phospho-D-gluconate. ATP + D-Gluconic acid <=> ADP + 6-Phospho-D-gluconate (R01737, EC 2.7.1.12). Catalysed by gluconokinase: 139479217.
D-Glycerate => 2-Phospho-D-glycerate. D-Glycerate + ATP <=> 2-Phospho-D-glycerate + ADP (R08572, EC 2.7.1.165). Catalysed by glycerate 2-kinase: 139445144.
D-Ribose <=> D-Ribose 5-phosphate. ATP + D-Ribose <=> ADP + D-Ribose 5-phosphate (R01051, EC 2.7.1.15). Catalysed by ribokinase: 139442991.
alpha-D-Ribose 1-phosphate <=> D-Ribose 5-phosphate (R01057, EC 5.4.2.2). Catalysed by phosphoglucomutase: 139478651.
2-Deoxy-D-ribose 5-phosphate <=> D-Glyceraldehyde 3-phosphate. 2-Deoxy-D-ribose 5-phosphate <=> D-Glyceraldehyde 3-phosphate + Acetaldehyde (R01066, EC 4.1.2.4). Catalysed by deoxyribose-phosphate aldolase: 139474337.
Deoxyribose <=> 2-Deoxy-D-ribose 5-phosphate. 2-Deoxy-D-ribose 5-phosphate + ADP <=> Deoxyribose + ATP (R02750, EC 2.7.1.15). Catalysed by ribokinase: 139442991.

[Modules complete in this genome]
Pentose phosphate pathway (Pentose phosphate cycle) (M00004)
PRPP biosynthesis, ribose-5P => PRPP (M00005)
Pentose phosphate pathway, oxidative phase, glucose-6P => ribulose-5P (M00006)
Pentose phosphate pathway, non-oxidative phase, fructose-6P => ribose-5P (M00007)
